Organism: Panicum hallii
Source: MapMan bin assignment (PLAZA 5.0)

Factor (1):
Pahal.2G077500

Carrier protein (2):
Pahal.7G275300, Pahal.9G068400

Factor (1):
Pahal.2G044600

Factor (1):
Pahal.9G088100

MapMan bin: Coenzyme metabolism > iron-sulfur cluster assembly machinery > cytosolic CIA system > transfer phase
Identifier: 7.11.3.2
Parent bin: Coenzyme metabolism > iron-sulfur cluster assembly machinery > cytosolic CIA system
Child terms with annotated genes: Coenzyme metabolism > iron-sulfur cluster assembly machinery > cytosolic CIA system > transfer phase > assembly factor (CIA1) (1); Coenzyme metabolism > iron-sulfur cluster assembly machinery > cytosolic CIA system > transfer phase > carrier protein (CIA2/AE7) (2); Coenzyme metabolism > iron-sulfur cluster assembly machinery > cytosolic CIA system > transfer phase > assembly factor (MMS19) (1); Coenzyme metabolism > iron-sulfur cluster assembly machinery > cytosolic CIA system > transfer phase > assembly factor (NAR1) (1)
